Organism: Oryza rufipogon

Inferred computationally, by protein orthology, from the curated rice pathway; names of forms and residue numbers follow that pathway's proteins.

Steps (the source gives no order; links and order are inferred where one step's product is used by another):

(1) DWARF3 (D3) [nucleoplasm]->D53/D3 complex [nucleoplasm]
Equation: ORUFI06G03600 + ORUFI11G00190 → D53/D3 complex
Takes place in: nucleoplasm
Where:
  D53/D3 complex = complex of ORUFI06G03600, ORUFI11G00190
Follows, from another pathway: Expression of DWARF3
Next: step 2, step 4

(2) Formation of D53 repressor complex
Equation: D53/D3 complex + TPL/TPR → D3/D53/TPR:TPL complex
Takes place in: nucleoplasm
Where:
  TPL/TPR = any of ORUFI01G10560, ORUFI08G04180, ORUFI03G11260
  D3/D53/TPR:TPL complex = complex of TPL/TPR, D53/D3 complex

(3) Strigolactone (SL) binds to its receptor D14
Equation: ORUFI03G07410 + strigolactone → Strigolactone D14 complex
Takes place in: nucleoplasm
Where:
  Strigolactone D14 complex = complex of strigolactone, ORUFI03G07410
Next: step 4

(4) Ubiquitination of D53 in response to SL availability.
Equation: Ubiquitination complex + ORUFI01G28080 + D53/D3 complex + Strigolactone D14 complex → D53/Ubiquitination complex
Takes place in: nucleoplasm
Where:
  D53/Ubiquitination complex = complex of ORUFI06G03600, ORUFI11G00190, Ubiquitination complex, ORUFI01G28080
Next: step 5

(5) proteosome mediated degradation of D53
Equation: D53/Ubiquitination complex → proteosome mediated degraded D53
Takes place in: nucleoplasm

(6) Transcription of IPA1
Outputs: ORUFI08G22440
Takes place in: nucleoplasm
Negative regulators: ORUFI11G00190

Participating genes (sub-pathways included) (14): ORUFI01G10560, ORUFI01G22370, ORUFI01G28080, ORUFI01G30880, ORUFI01G33780, ORUFI02G09140, ORUFI03G07410, ORUFI03G11260, ORUFI04G22470, ORUFI06G03600, ORUFI08G04180, ORUFI08G22440, ORUFI11G00190, ORUFI11G19550

These steps make up the pathway: Strigolactone signaling
Plant Reactome R-ORU-5654828; GO: response to strigolactone (GO:1902347)

Part of: Hormone signaling, transport, and metabolism; Shoot gravitropism: development, growth, and architecture of shoot in response to gravity
Sub-pathways:
- Strigolactone biosynthesis